Pathway: Ribosome - Alcaligenes ammonioxydans
KEGG pathway aamm03010
Organism: Alcaligenes ammonioxydans (Prokaryotes > Bacteria > Betaproteobacteria > Alcaligenes)
Derived from the reference map by orthology, which does not show that the pathway is active here.
Class: Genetic Information Processing > Translation

[Genes]
  rpsA (FE795_11235): 30S ribosomal protein S1 [K02945]
  rpsB (FE795_09635): 30S ribosomal protein S2 [K02967]
  rpsC (FE795_16895): 30S ribosomal protein S3 [K02982]
  rpsD (FE795_16655): 30S ribosomal protein S4 [K02986]
  rpsE (FE795_16695): 30S ribosomal protein S5 [K02988]
  rpsF (FE795_05345): 30S ribosomal protein S6 [K02990]
  rpsG (FE795_16955): 30S ribosomal protein S7 [K02992]
  rpsH (FE795_16710): 30S ribosomal protein S8 [K02994]
  rpsI (FE795_14325): 30S ribosomal protein S9 [K02996]
  rpsJ (FE795_16940): 30S ribosomal protein S10 [K02946]
  rpsK (FE795_16660): 30S ribosomal protein S11 [K02948]
  rpsL (FE795_16960): 30S ribosomal protein S12 [K02950]
  rpsM (FE795_16665): 30S ribosomal protein S13 [K02952]
  rpsN (FE795_16715): 30S ribosomal protein S14 [K02954]
  rpsO (FE795_12435): 30S ribosomal protein S15 [K02956]
  rpsP (FE795_10840): 30S ribosomal protein S16 [K02959]
  rpsQ (FE795_16880): 30S ribosomal protein S17 [K02961]
  rpsR (FE795_05355): 30S ribosomal protein S18 [K02963]
  rpsS (FE795_16905): 30S ribosomal protein S19 [K02965]
  rpsT (FE795_06735): 30S ribosomal protein S20 [K02968]
  rpsU (FE795_10740): 30S ribosomal protein S21 [K02970]
  rplA (FE795_17015): 50S ribosomal protein L1 [K02863]
  rplB (FE795_16910): 50S ribosomal protein L2 [K02886]
  rplC (FE795_16925): 50S ribosomal protein L3 [K02906]
  rplD (FE795_16920): 50S ribosomal protein L4 [K02926]
  rplE (FE795_16720): 50S ribosomal protein L5 [K02931]
  rplF (FE795_16705): 50S ribosomal protein L6 [K02933]
  rplL (FE795_17005): 50S ribosomal protein L7/L12 [K02935]
  FE795_05360: 50S ribosomal protein L9 [K02939]
  rplJ (FE795_17010): 50S ribosomal protein L10 [K02864]
  rplK (FE795_17020): 50S ribosomal protein L11 [K02867]
  rplM (FE795_14330): 50S ribosomal protein L13 [K02871]
  rplN (FE795_16730): 50S ribosomal protein L14 [K02874]
  rplO (FE795_16685): 50S ribosomal protein L15 [K02876]
  rplP (FE795_16890): 50S ribosomal protein L16 [K02878]
  rplQ (FE795_16645): 50S ribosomal protein L17 [K02879]
  rplR (FE795_16700): 50S ribosomal protein L18 [K02881]
  rplS (FE795_11150): 50S ribosomal protein L19 [K02884]
  rplT (FE795_07935): 50S ribosomal protein L20 [K02887]
  rplU (FE795_14570): 50S ribosomal protein L21 [K02888]
  rplV (FE795_16900): 50S ribosomal protein L22 [K02890]
  rplW (FE795_16915): 50S ribosomal protein L23 [K02892]
  rplX (FE795_16725): 50S ribosomal protein L24 [K02895]
  FE795_02755: 50S ribosomal protein L25/general stress protein Ctc [K02897]
  rpmA (FE795_14575): 50S ribosomal protein L27 [K02899]
  rpmB (FE795_11835): 50S ribosomal protein L28 [K02902]
  rpmC (FE795_16885): 50S ribosomal protein L29 [K02904]
  rpmD (FE795_16690): 50S ribosomal protein L30 [K02907]
  FE795_11795: type B 50S ribosomal protein L31 [K02909]
  rpmF (FE795_12105): 50S ribosomal protein L32 [K02911]
  rpmG (FE795_11840): 50S ribosomal protein L33 [K02913]
  rpmH (FE795_17200): 50S ribosomal protein L34 [K02914]
  rpmI (FE795_07930): 50S ribosomal protein L35 [K02916]
  rpmJ (FE795_16670): 50S ribosomal protein L36 [K02919]
  FE795_01200: 16S ribosomal RNA [K01977]
  FE795_13365: 23S ribosomal RNA [K01980]
